Glycerolipid metabolism - Hyphomicrobium denitrificans ATCC 51888
KEGG pathway hdn00561
Organism: Hyphomicrobium denitrificans ATCC 51888 (Prokaryotes > Bacteria > Alphaproteobacteria > Hyphomicrobium)
The steps and any description are KEGG's general ones. This genome's genes are matched to them by orthology.
Class: Metabolism > Lipid metabolism

Reactions:
  1-Acyl-sn-glycerol 3-phosphate => Phosphatidate. Phosphatidate + CoA <=> 1-Acyl-sn-glycerol 3-phosphate + Acyl-CoA (R02241, EC 2.3.1.51). Catalysed by 1-acyl-sn-glycerol-3-phosphate acyltransferase: Hden_2758.
  Acyl phosphate + sn-Glycerol 3-phosphate => 1-Acyl-sn-glycerol 3-phosphate. Acyl phosphate + sn-Glycerol 3-phosphate <=> 1-Acyl-sn-glycerol 3-phosphate + Orthophosphate (R12241, EC 2.3.1.275). Catalysed by acyl phosphate:glycerol-3-phosphate acyltransferase: Hden_0634.
  1,2-Diacyl-sn-glycerol => 1,2-Diacyl-3-alpha-D-glucosyl-sn-glycerol. UDP-glucose + 1,2-Diacyl-sn-glycerol <=> UDP + 1,2-Diacyl-3-alpha-D-glucosyl-sn-glycerol (R10850, EC 2.4.1.337). Catalysed by 1,2-diacylglycerol 3-alpha-glucosyltransferase/glucuronosyltransferase: Hden_2850.
  D-Glycerate => 2-Phospho-D-glycerate. D-Glycerate + ATP <=> 2-Phospho-D-glycerate + ADP (R08572, EC 2.7.1.165). Catalysed by glycerate 2-kinase: Hden_2642.
  Acyl-[acyl-carrier protein] => Acyl phosphate. Acyl-[acyl-carrier protein] + Orthophosphate <=> Acyl phosphate + Acyl-carrier protein (R12240, EC 2.3.1.274). Catalysed by phosphate acyltransferase: Hden_1291.

Other genes on the map:
  Hden_3051: Ceramide glucosyltransferase [K29114; EC 2.4.1.-]
